FMN biosynthesis in Roseovarius lutimaris

Class: Cofactor biosynthesis. Proteins placed by automatic annotation (unreviewed entries).

Sub-pathway: FMN from riboflavin (ATP route)
Step 1 of 1: riboflavin kinase (EC 2.7.1.26); FAD synthase (EC 2.7.7.2). Genes: SAMN04487859_12066 (A0A1I5FJV3)
  riboflavin + ATP = FMN + ADP + H(+) [RHEA:14357]
  FMN + ATP + H(+) = FAD + diphosphate [RHEA:17237]
